EMBL GEMs Lactobacillus fructivorans ATCC 27394: Cysteine Metabolism
Organism: Lactobacillus fructivorans ATCC 27394
5 reactions and 4 genes.
The model file names no subsystems; reactions are grouped by the subsystem or pathway that their identifiers have in BiGG, VMH, KEGG or MetaCyc, so a group may be only a fragment of its pathway.

1. Alanyl aminopeptidase (cys-gly) (AMPTASECG), EC 3.4.13.18
   Cys-Gly + H2O -> L-Cysteine + Glycine  (cytosol)
   Genes: WP_056998275.1

2. Cysteine Desulfhydrase (CYSDS), EC 4.4.1.8
   L-Cysteine + H2O -> Hydrogen sulfide + Ammonium + Pyruvate  (cytosol)
   Genes: WP_056998214.1

3. Cysteine desulfurase (CYSDSF)
   L-Cysteine -> L-Alanine + Sulfur  (cytosol)
   Genes: WP_056998275.1

4. Sulfate adenyltransferase (SADT2), EC 2.7.7.4
   ATP + GTP + H2O + Sulfate -> Adenosine 5'-phosphosulfate + GDP + Phosphate + Diphosphate  (cytosol)
   Genes: WP_056997991.1

5. Sulfite reductase  NADPH2 (SULR), EC 1.8.1.2
   5 H+ + 3 Nicotinamide adenine dinucleotide phosphate - reduced + Sulfite -> 3 H2O + Hydrogen sulfide + 3 Nicotinamide adenine dinucleotide phosphate  (cytosol)
   Genes: WP_056998555.1

Genes: WP_056998275.1, WP_056998214.1, WP_056997991.1, WP_056998555.1